Tetrahydrofolate interconversion in Priestia aryabhattai

Class: One-carbon metabolism. Proteins placed by automatic annotation (unreviewed entries).

Member: glycine hydroxymethyltransferase (EC 2.1.2.1). Genes: glyA (HNP21_004454, A0A2C5HEF0)
  (6R)-5,10-methylene-5,6,7,8-tetrahydrofolate + glycine + H2O = (6S)-5,6,7,8-tetrahydrofolate + L-serine [RHEA:15481]
Member: formate--tetrahydrofolate ligase (EC 6.3.4.3). Genes: fhs (HNP21_001777, A0A7W3REV3)
  (6S)-5,6,7,8-tetrahydrofolate + formate + ATP = (6R)-10-formyltetrahydrofolate + ADP + phosphate [RHEA:20221]
Member: methenyltetrahydrofolate cyclohydrolase (EC 3.5.4.9); methylenetetrahydrofolate dehydrogenase (NADP(+)) (EC 1.5.1.5). Genes: folD (HNP21_001652, A0A7W3N8W1)
  (6R)-5,10-methenyltetrahydrofolate + H2O = (6R)-10-formyltetrahydrofolate + H(+) [RHEA:23700]
  (6R)-5,10-methylene-5,6,7,8-tetrahydrofolate + NADP(+) = (6R)-5,10-methenyltetrahydrofolate + NADPH [RHEA:22812]
Other members. Genes: HNP21_002659 (A0A7W3NAQ9)
